# Protein homeostasis > ubiquitin-proteasome system > 26S proteasome > 19S regulatory particle > ATPase components > regulatory component RPT2

Organism: Oropetium thomaeum
Source: MapMan bin assignment (PLAZA 5.0)

Genes assigned to this bin (1):
- Ot_Chr2_g05778

Identifier: 19.2.5.2.1.2
Parent bin: Protein homeostasis > ubiquitin-proteasome system > 26S proteasome > 19S regulatory particle > ATPase components
